Organism: Triticum dicoccoides
Source: MapMan bin assignment (PLAZA 5.0)

Doa10 E3 ligase complex (11):
LOC119285508, LOC119296295, LOC119328559, LOC119330009, LOC119335651, LOC119338058, LOC119349071, TRIDC1AG048710, TRIDC1BG055370, TRIDC1BG072510, TRIDC7AG073430

MapMan bin: Protein homeostasis > ubiquitin-proteasome system > N-degron pathways > Ac/N-degron pathway
Identifier: 19.2.1.1
Parent bin: Protein homeostasis > ubiquitin-proteasome system > N-degron pathways
Child terms with annotated genes: Protein homeostasis > ubiquitin-proteasome system > N-degron pathways > Ac/N-degron pathway > Doa10 E3 ubiquitin ligase complex (11)
